Histidine metabolism - Leadbetterella byssophila
KEGG pathway lby00340
Organism: Leadbetterella byssophila (Prokaryotes > Bacteria > Bacteroidota > Leadbetterella)
Derived from the reference map by orthology, which does not show that the pathway is active here.
Class: Metabolism > Amino acid metabolism

Histidine biosynthesis, PRPP => histidine (module M00026, complete in this genome):
Step 1: 5-Phospho-alpha-D-ribose 1-diphosphate <=> 1-(5-Phospho-D-ribosyl)-ATP. 1-(5-Phospho-D-ribosyl)-ATP + Diphosphate <=> ATP + 5-Phospho-alpha-D-ribose 1-diphosphate (R01071, EC 2.4.2.17). Catalysed by ATP phosphoribosyltransferase: Lbys_3585.
Step 2: 1-(5-Phospho-D-ribosyl)-ATP => Phosphoribosyl-AMP. 1-(5-Phospho-D-ribosyl)-ATP + H2O <=> Phosphoribosyl-AMP + Diphosphate (R04035, EC 3.6.1.31). Catalysed by phosphoribosyl-AMP cyclohydrolase / phosphoribosyl-ATP pyrophosphohydrolase: Lbys_2393.
Step 3: Phosphoribosyl-AMP => 5-(5-Phospho-D-ribosylaminoformimino)-1-(5-phosphoribosyl)-imidazole-4-carboxamide. Phosphoribosyl-AMP + H2O <=> 5-(5-Phospho-D-ribosylaminoformimino)-1-(5-phosphoribosyl)-imidazole-4-carboxamide (R04037, EC 3.5.4.19). Catalysed by phosphoribosyl-AMP cyclohydrolase / phosphoribosyl-ATP pyrophosphohydrolase: Lbys_2393.
Step 4: 5-(5-Phospho-D-ribosylaminoformimino)-1-(5-phosphoribosyl)-imidazole-4-carboxamide <=> N-(5'-Phospho-D-1'-ribulosylformimino)-5-amino-1-(5''-phospho-D-ribosyl)-4-imidazolecarboxamide (R04640, EC 5.3.1.16). Catalysed by phosphoribosylformimino-5-aminoimidazole carboxamide ribotide isomerase: Lbys_2915.
Step 5: N-(5'-Phospho-D-1'-ribulosylformimino)-5-amino-1-(5''-phospho-D-ribosyl)-4-imidazolecarboxamide => D-erythro-1-(Imidazol-4-yl)glycerol 3-phosphate. N-(5'-Phospho-D-1'-ribulosylformimino)-5-amino-1-(5''-phospho-D-ribosyl)-4-imidazolecarboxamide + L-Glutamine <=> D-erythro-1-(Imidazol-4-yl)glycerol 3-phosphate + 1-(5'-Phosphoribosyl)-5-amino-4-imidazolecarboxamide + L-Glutamate (R04558, EC 4.3.2.10). Catalysed by imidazole glycerol-phosphate synthase subunit HisF: Lbys_2914; imidazole glycerol-phosphate synthase subunit HisH: Lbys_2916.
Step 6: D-erythro-1-(Imidazol-4-yl)glycerol 3-phosphate => 3-(Imidazol-4-yl)-2-oxopropyl phosphate. D-erythro-1-(Imidazol-4-yl)glycerol 3-phosphate <=> 3-(Imidazol-4-yl)-2-oxopropyl phosphate + H2O (R03457, EC 4.2.1.19). Catalysed by imidazoleglycerol-phosphate dehydratase / histidinol-phosphatase: Lbys_0035.
Step 7: 3-(Imidazol-4-yl)-2-oxopropyl phosphate <=> L-Histidinol phosphate. L-Histidinol phosphate + 2-Oxoglutarate <=> 3-(Imidazol-4-yl)-2-oxopropyl phosphate + L-Glutamate (R03243, EC 2.6.1.9). Catalysed by histidinol-phosphate aminotransferase: Lbys_0732.
Step 8: L-Histidinol phosphate => L-Histidinol. L-Histidinol phosphate + H2O <=> L-Histidinol + Orthophosphate (R03013, EC 3.1.3.15). Catalysed by imidazoleglycerol-phosphate dehydratase / histidinol-phosphatase: Lbys_0035.
Step 9: L-Histidinol => L-Histidinal. L-Histidinol + NAD+ <=> L-Histidinal + NADH + H+ (R03012, EC 1.1.1.23). Catalysed by histidinol dehydrogenase: Lbys_3586.
Step 10: L-Histidinal => L-Histidine. L-Histidinal + H2O + NAD+ <=> L-Histidine + NADH + H+ (R01163, EC 1.1.1.23). Catalysed by histidinol dehydrogenase: Lbys_3586.

Histidine degradation, histidine => N-formiminoglutamate => glutamate (module M00045, complete in this genome):
Step 1: L-Histidine => Urocanate. L-Histidine <=> Urocanate + Ammonia (R01168, EC 4.3.1.3). Catalysed by histidine ammonia-lyase: Lbys_1473, Lbys_1782.
Step 2: Urocanate => 4-Imidazolone-5-propanoate. 4-Imidazolone-5-propanoate <=> Urocanate + H2O (R02914, EC 4.2.1.49). Catalysed by urocanate hydratase: Lbys_1783.
Step 3: 4-Imidazolone-5-propanoate => N-Formimino-L-glutamate. 4-Imidazolone-5-propanoate + H2O <=> N-Formimino-L-glutamate (R02288, EC 3.5.2.7). Catalysed by imidazolonepropionase: Lbys_1784.
Step 4: N-Formimino-L-glutamate => N-Formyl-L-glutamate. Reaction R02286. No gene is listed for this step.
Step 5: N-Formyl-L-glutamate => L-Glutamate. Reaction R00525. No gene is listed for this step.
Alternative to steps 4-5: N-Formimino-L-glutamate => L-Glutamate. N-Formimino-L-glutamate + H2O <=> L-Glutamate + Formamide (R02285, EC 3.5.3.8). Catalysed by formiminoglutamase: Lbys_1785.

Further reactions:
Imidazole-4-acetaldehyde => Imidazole-4-acetate. Imidazole-4-acetaldehyde + NAD+ + H2O <=> Imidazole-4-acetate + NADH + H+ (R04065, EC 1.2.1.3). Catalysed by aldehyde dehydrogenase (NAD+): Lbys_0218, Lbys_2891.

Modules complete in this genome:
Histidine biosynthesis, PRPP => histidine (M00026)
Histidine degradation, histidine => N-formiminoglutamate => glutamate (M00045)
